A KEGG organism pathway
Organism: Desulfurobacterium thermolithotrophum (Prokaryotes > Bacteria > Aquificota > Desulfurobacterium)
Derived from the reference map by orthology, which does not show that the pathway is active here.

Reactions
* Pyruvate <=> Acetyl-CoA. 2 Reduced ferredoxin + Acetyl-CoA + CO2 + 2 H+ <=> 2 Oxidized ferredoxin + Pyruvate + CoA (R01196, EC 1.2.7.1, 1.2.7.11). Catalysed by pyruvate ferredoxin oxidoreductase alpha subunit: Dester_1071; pyruvate ferredoxin oxidoreductase beta subunit: Dester_1070; pyruvate ferredoxin oxidoreductase delta subunit: Dester_1072; pyruvate ferredoxin oxidoreductase gamma subunit: Dester_1073; 2-oxoglutarate/2-oxoacid ferredoxin oxidoreductase subunit alpha: Dester_0169; 2-oxoglutarate/2-oxoacid ferredoxin oxidoreductase subunit beta: Dester_0168.
* Pyruvate <=> Phosphoenolpyruvate. ATP + Pyruvate + Orthophosphate <=> AMP + Phosphoenolpyruvate + Diphosphate (R00206, EC 2.7.9.1). Catalysed by pyruvate, orthophosphate dikinase: Dester_1384.
* Oxaloacetate <=> (S)-Malate. (S)-Malate + NAD+ <=> Oxaloacetate + NADH + H+ (R00342, EC 1.1.1.37). Catalysed by malate dehydrogenase: Dester_0738.
* Acetate <=> Acetyl adenylate. ATP + Acetate <=> Diphosphate + Acetyl adenylate (R00316, EC 6.2.1.1). Catalysed by acetyl-CoA synthetase: Dester_0275.
* Acetyl adenylate <=> Acetyl-CoA. Acetyl adenylate + CoA <=> AMP + Acetyl-CoA (R00236, EC 6.2.1.1). Catalysed by acetyl-CoA synthetase: Dester_0275.
* Pyruvate => Oxaloacetate. ATP + Pyruvate + HCO3- <=> ADP + Orthophosphate + Oxaloacetate (R00344, EC 6.4.1.1). Catalysed by pyruvate carboxylase subunit A: Dester_1351; pyruvate carboxylase subunit B: Dester_1352.
* Acetyl-CoA => Malonyl-CoA. ATP + Acetyl-CoA + HCO3- <=> ADP + Orthophosphate + Malonyl-CoA (R00742, EC 6.4.1.2). Catalysed by acetyl-CoA carboxylase, biotin carboxylase subunit: Dester_0055; acetyl-CoA carboxylase carboxyl transferase subunit alpha: Dester_1147; acetyl-CoA carboxylase carboxyl transferase subunit beta: Dester_0990; acetyl-CoA carboxylase biotin carboxyl carrier protein: Dester_0056.
* Acetyl-CoA => alpha-Isopropylmalate. alpha-Isopropylmalate + CoA <=> Acetyl-CoA + 3-Methyl-2-oxobutanoic acid + H2O (R01213, EC 2.3.3.13). Catalysed by 2-isopropylmalate synthase: Dester_0186, Dester_0230.
* (S)-Malate <=> Fumarate. (S)-Malate <=> Fumarate + H2O (R01082, EC 4.2.1.2). Catalysed by fumarate hydratase subunit alpha: Dester_0737; fumarate hydratase subunit beta: Dester_0653.
* (R)-S-Lactoylglutathione => (R)-Lactate. (R)-S-Lactoylglutathione + H2O <=> Glutathione + (R)-Lactate (R01736, EC 3.1.2.6). Catalysed by hydroxyacylglutathione hydrolase: Dester_0136.

Compounds on the reference map, across all species
Pyruvate; Acetyl-CoA; Acetate; Oxaloacetate; Succinate; Formate; Thiamin diphosphate; Phosphoenolpyruvate; Malonyl-CoA; Acetaldehyde; Fumarate; (S)-Malate; (S)-Lactate; Acetyl phosphate; (R)-Lactate; Acetoacetyl-CoA; (S)-Lactaldehyde; Ethanol; Methylglyoxal; (R)-Lactaldehyde; (R)-2-Hydroxybutane-1,2,4-tricarboxylate; (R)-2-Ethylmalate; alpha-Isopropylmalate; Acetylenedicarboxylate; (R)-S-Lactoylglutathione; 2-Hydroxyethylenedicarboxylate; 2-(alpha-Hydroxyethyl)thiamine diphosphate; Acetyl adenylate; 2-Propylmalate; Enzyme N6-(lipoyl)lysine; Enzyme N6-(dihydrolipoyl)lysine; [Dihydrolipoyllysine-residue acetyltransferase] S-acetyldihydrolipoyllysine

The pathway described above: Pyruvate metabolism - Desulfurobacterium thermolithotrophum
KEGG pathway dte00620
Class: Metabolism > Carbohydrate metabolism

Modules complete in this genome
* Pyruvate oxidation, pyruvate => acetyl-CoA (M00307)

Related pathways
* Glycolysis / Gluconeogenesis; Citrate cycle (TCA cycle); Fatty acid biosynthesis; Alanine, aspartate and glutamate metabolism; Glycine, serine and threonine metabolism; Valine, leucine and isoleucine biosynthesis; Lysine biosynthesis; Glyoxylate and dicarboxylate metabolism; Propanoate metabolism; Butanoate metabolism; Nicotinate and nicotinamide metabolism
